Sphingolipid metabolism in Cryptococcus neoformans
Subsystem of Cryptococcus neoformans var. grubii H99 (sysyboom/iCNG99), a genome-scale metabolic model of Cryptococcus neoformans. It holds 88 reactions and 19 genes.

reaction | equation | compartment | EC | gene rule | PMID
R12963_ex: gangliotriaosylceramide-II3-sulfate N-acetylgalactosaminohydrolase | H2O + Gangliotriaosylceramide-II3 sulfate → N-Acetyl-D-galactosamine + Lactosylceramide sulfate + H+ | extracellular | 3.2.1.52 | CNAG_06659 | -
R02541_c: Sphingomyelin cholinephosphohydrolase | Sphingomyelin + H2O → N-Acylsphingosine + 2 H+ + Choline phosphate | cytoplasm | 3.1.4.12 | CNAG_06251 or CNAG_00554 | -
R01497_c: UDP-glucose:N-acylsphingosine D-glucosyltransferase | UDP-glucose + N-Acylsphingosine → UDP + Glucosylceramide | cytoplasm | 2.4.1.80 | CNAG_05583 | -
R02541_ex: Sphingomyelin cholinephosphohydrolase | Sphingomyelin + H2O → N-Acylsphingosine + 2 H+ + Choline phosphate | extracellular | 3.1.4.12 | CNAG_06251 or CNAG_00554 | -
R01497_er: UDP-glucose:N-acylsphingosine D-glucosyltransferase | UDP-glucose + N-Acylsphingosine → UDP + Glucosylceramide | endoplasmic reticulum | 2.4.1.80 | CNAG_05583 | -
R04856_c: Sulfatide sulfohydrolase; | Sulfatide + H2O → Sulfate + 2 H+ + Galactosylceramide | cytoplasm | 3.1.6.1, 3.1.6.8 | CNAG_04104 | -
R12961_c: lactosylceramide-sulfate sulfohydrolase | Lactosylceramide sulfate + H2O → Sulfate + Lactosylceramide + 2 H+ | cytoplasm | 3.1.6.8 | CNAG_04104 | -
R04856_n: Sulfatide sulfohydrolase; | Sulfatide + H2O → Sulfate + 2 H+ + Galactosylceramide | nucleus | 3.1.6.1, 3.1.6.8 | CNAG_04104 | -
R12961_n: lactosylceramide-sulfate sulfohydrolase | Lactosylceramide sulfate + H2O → Sulfate + Lactosylceramide + 2 H+ | nucleus | 3.1.6.8 | CNAG_04104 | -
R06517C16_er: acyl-CoA:sphingosine N-acyltransferase | Sphinganine + Palmitoyl-CoA → H+ + CoA + Dihydroceramide(C16) | endoplasmic reticulum | 2.3.1.24, 2.3.1.291, 2.3.1.297, 2.3.1.298 | CNAG_02086 or CNAG_02087 or CNAG_06717 | -
R06517C18_er: acyl-CoA:sphingosine N-acyltransferase | Sphinganine + Stearoyl-CoA → H+ + CoA + Dihydroceramide(C18) | endoplasmic reticulum | 2.3.1.24, 2.3.1.291, 2.3.1.297, 2.3.1.298 | CNAG_02086 or CNAG_02087 or CNAG_06717 | -
R06517C18:1_er: acyl-CoA:sphingosine N-acyltransferase | Sphinganine + Oleoyl-CoA → H+ + CoA + Dihydroceramide(C181) | endoplasmic reticulum | 2.3.1.24, 2.3.1.291, 2.3.1.297, 2.3.1.298 | CNAG_02086 or CNAG_02087 or CNAG_06717 | -
R06517C20_er: acyl-CoA:sphingosine N-acyltransferase | Sphinganine + Eicosanoyl-CoA → H+ + CoA + Dihydroceramide(C20) | endoplasmic reticulum | 2.3.1.24, 2.3.1.291, 2.3.1.297, 2.3.1.298 | CNAG_02086 or CNAG_02087 or CNAG_06717 | -
R06517C20:1_er: acyl-CoA:sphingosine N-acyltransferase | Sphinganine + Icosenoyl-CoA → H+ + CoA + Dihydroceramide(C201) | endoplasmic reticulum | 2.3.1.24, 2.3.1.291, 2.3.1.297, 2.3.1.298 | CNAG_02086 or CNAG_02087 or CNAG_06717 | -
R06517C24_er: acyl-CoA:sphingosine N-acyltransferase | Sphinganine + Tetracosanoyl-CoA → H+ + CoA + Dihydroceramide(C24) | endoplasmic reticulum | 2.3.1.24, 2.3.1.291, 2.3.1.297, 2.3.1.298 | CNAG_02086 or CNAG_02087 or CNAG_06717 | -
R06517C26_er: acyl-CoA:sphingosine N-acyltransferase | Sphinganine + C26-CoA → H+ + CoA + Dihydroceramide(C26) | endoplasmic reticulum | 2.3.1.24, 2.3.1.291, 2.3.1.297, 2.3.1.298 | CNAG_02086 or CNAG_02087 or CNAG_06717 | -
R06517C26:1_er: acyl-CoA:sphingosine N-acyltransferase | Sphinganine + C26:1-CoA → H+ + CoA + Dihydroceramide(C261) | endoplasmic reticulum | 2.3.1.24, 2.3.1.291, 2.3.1.297, 2.3.1.298 | CNAG_02086 or CNAG_02087 or CNAG_06717 | -
R06517C28_er: acyl-CoA:sphingosine N-acyltransferase | Sphinganine + C28-CoA → H+ + CoA + Dihydroceramide(C28) | endoplasmic reticulum | 2.3.1.24, 2.3.1.291, 2.3.1.297, 2.3.1.298 | CNAG_02086 or CNAG_02087 or CNAG_06717 | -
R06527C26_er: acyl-CoA: phytosphingosine N-acyltransferase | Phytosphingosine + C26-CoA → H+ + CoA + Phytoceramide(C26) | endoplasmic reticulum | 2.3.1.297 | CNAG_02086 or CNAG_02087 or CNAG_06717 | -
F00041C26_er | Oxygen + 2 H+ + [Reduced NADPH---hemoprotein reductase] + Phytoceramide(C26) → H2O + [Oxidized NADPH---hemoprotein reductase] + alpha-Hydroxy phytoceramide(C26) | endoplasmic reticulum | 1.-.-.- | CNAG_02577 | -
R06527C18_er: acyl-CoA: phytosphingosine N-acyltransferase | Phytosphingosine + Stearoyl-CoA → H+ + CoA + Phytoceramide(C18) | endoplasmic reticulum | 2.3.1.297 | CNAG_02086 or CNAG_02087 or CNAG_06717 | -
F00042_er: Inositol phosphorylceramide synthase Phytoceramide | 1-Phosphatidyl-D-myo-inositol + Phytoceramide(C18) → Inositol phosphorylceramide Phytoceramide(36:0;3) + 1,2-Diacyl-sn-glycerol | endoplasmic reticulum | 2.7.1.227 | CNAG_04453 | -
F00045_er: Inositol phosphorylceramide Phytoceramide phospholipase C | H2O + Inositol phosphorylceramide Phytoceramide(36:0;3) → 2 H+ + Phytoceramide(C18) + Inositol 1-phosphate | endoplasmic reticulum | 3.1.4.- | CNAG_00554 | -
F00041C18_er | Oxygen + 2 H+ + [Reduced NADPH---hemoprotein reductase] + Phytoceramide(C18) → H2O + [Oxidized NADPH---hemoprotein reductase] + alpha-Hydroxy phytoceramide(C18) | endoplasmic reticulum | 1.-.-.- | CNAG_02577 | -
R06527C18:1_er: acyl-CoA: phytosphingosine N-acyltransferase | Phytosphingosine + Oleoyl-CoA → H+ + CoA + Phytoceramide(C181) | endoplasmic reticulum | 2.3.1.297 | CNAG_02086 or CNAG_02087 or CNAG_06717 | -
R06527C20:1_er: acyl-CoA: phytosphingosine N-acyltransferase | Phytosphingosine + Icosenoyl-CoA → H+ + CoA + Phytoceramide(C201) | endoplasmic reticulum | 2.3.1.297 | CNAG_02086 or CNAG_02087 or CNAG_06717 | -
R06527C24_er: acyl-CoA: phytosphingosine N-acyltransferase | Phytosphingosine + Tetracosanoyl-CoA → H+ + CoA + Phytoceramide(C24) | endoplasmic reticulum | 2.3.1.297 | CNAG_02086 or CNAG_02087 or CNAG_06717 | -
F00041C24_er | Oxygen + 2 H+ + [Reduced NADPH---hemoprotein reductase] + Phytoceramide(C24) → H2O + [Oxidized NADPH---hemoprotein reductase] + alpha-Hydroxy phytoceramide(C24) | endoplasmic reticulum | 1.-.-.- | CNAG_02577 | -
R06527C26:1_er: acyl-CoA: phytosphingosine N-acyltransferase | Phytosphingosine + C26:1-CoA → H+ + CoA + Phytoceramide(C261) | endoplasmic reticulum | 2.3.1.297 | CNAG_02086 or CNAG_02087 or CNAG_06717 | -
R06527C28_er: acyl-CoA: phytosphingosine N-acyltransferase | Phytosphingosine + C28-CoA → H+ + CoA + Phytoceramide(C28) | endoplasmic reticulum | 2.3.1.297 | CNAG_02086 or CNAG_02087 or CNAG_06717 | -
F00041C28_er | Oxygen + 2 H+ + [Reduced NADPH---hemoprotein reductase] + Phytoceramide(C28) → H2O + [Oxidized NADPH---hemoprotein reductase] + alpha-Hydroxy phytoceramide(C28) | endoplasmic reticulum | 1.-.-.- | CNAG_02577 | -
F00043_er: Inositol phosphorylceramide synthase Phytoceramide | 1-Phosphatidyl-D-myo-inositol + alpha-Hydroxy phytoceramide(C28) → Inositol phosphorylceramide alpha-Hydroxy phytoceramide(46:0;4) + 1,2-Diacyl-sn-glycerol | endoplasmic reticulum | 2.7.1.227 | CNAG_04453 | -
F00044_er: Inositol phosphorylceramide Dihydroceramide phospholipase C | H2O + Inositol phosphorylceramide alpha-Hydroxy phytoceramide(46:0;4) → 2 H+ + alpha-Hydroxy phytoceramide(C28) + Inositol 1-phosphate | endoplasmic reticulum | 3.1.4.- | CNAG_00554 | -
R01281_c: Palmitoyl-CoA:L-serine C-palmitoyltransferase (decarboxylating) | Palmitoyl-CoA + L-Serine + H+ → CoA + CO2 + 3-Dehydrosphinganine | cytoplasm | 2.3.1.50 | CNAG_01477 or CNAG_00742 | -
R02978_c: Sphinganine:NADP+ 3-oxidoreductase | NADPH + H+ + 3-Dehydrosphinganine → Sphinganine + NADP+ | cytoplasm | 1.1.1.102 | CNAG_07749 | -
R06525_c: sphinganine,ferrocytochrome b5:oxygen oxidoreductase (C4-hydroxylating) | Sphinganine + Oxygen + 2 H+ + 2 Ferrocytochrome b5 → Phytosphingosine + H2O + 2 Ferricytochrome b5 | cytoplasm | 1.14.18.5 | CNAG_03834 | -
R06527C26_c: acyl-CoA: phytosphingosine N-acyltransferase | Phytosphingosine + C26-CoA → H+ + CoA + Phytoceramide(C26) | cytoplasm | 2.3.1.297 | CNAG_02086 or CNAG_02087 or CNAG_06717 | -
R06527C18_c: acyl-CoA: phytosphingosine N-acyltransferase | Stearoyl-CoA + Phytosphingosine → H+ + CoA + Phytoceramide(C18) | cytoplasm | 2.3.1.297 | CNAG_02086 or CNAG_02087 or CNAG_06717 | -
R06527C18:1_c: acyl-CoA: phytosphingosine N-acyltransferase | Phytosphingosine + Oleoyl-CoA → H+ + CoA + Phytoceramide(C181) | cytoplasm | 2.3.1.297 | CNAG_02086 or CNAG_02087 or CNAG_06717 | -
R06527C20:1_c: acyl-CoA: phytosphingosine N-acyltransferase | Phytosphingosine + Icosenoyl-CoA → H+ + CoA + Phytoceramide(C201) | cytoplasm | 2.3.1.297 | CNAG_02086 or CNAG_02087 or CNAG_06717 | -
R06527C24_c: acyl-CoA: phytosphingosine N-acyltransferase | Phytosphingosine + Tetracosanoyl-CoA → H+ + CoA + Phytoceramide(C24) | cytoplasm | 2.3.1.297 | CNAG_02086 or CNAG_02087 or CNAG_06717 | -
R06527C26:1_c: acyl-CoA: phytosphingosine N-acyltransferase | Phytosphingosine + C26:1-CoA → H+ + CoA + Phytoceramide(C261) | cytoplasm | 2.3.1.297 | CNAG_02086 or CNAG_02087 or CNAG_06717 | -
R06527C28_c: acyl-CoA: phytosphingosine N-acyltransferase | Phytosphingosine + C28-CoA → H+ + CoA + Phytoceramide(C28) | cytoplasm | 2.3.1.297 | CNAG_02086 or CNAG_02087 or CNAG_06717 | -
F00046_c: ATP:sphingosine 1-phosphotransferase; | Phytosphingosine + ATP → ADP + Phytosphingosine 1-phosphate | cytoplasm | 2.7.1.91 | CNAG_01165 | -
R06517C16_c: acyl-CoA:sphingosine N-acyltransferase | Sphinganine + Palmitoyl-CoA → H+ + CoA + Dihydroceramide(C16) | cytoplasm | 2.3.1.24, 2.3.1.291, 2.3.1.297, 2.3.1.298 | CNAG_02086 or CNAG_02087 or CNAG_06717 | -
R06518C16_c: N-acylsphingosine amidohydrolase | H2O + Dihydroceramide(C16) → Sphinganine + Hexadecanoic acid | cytoplasm | 3.5.1.23 | CNAG_01044 | -
R06517C18_c: acyl-CoA:sphingosine N-acyltransferase | Stearoyl-CoA + Sphinganine → H+ + CoA + Dihydroceramide(C18) | cytoplasm | 2.3.1.24, 2.3.1.291, 2.3.1.297, 2.3.1.298 | CNAG_02086 or CNAG_02087 or CNAG_06717 | -
R06526C18_c: dihydroceramide,ferrocytochrome b5:oxygen oxidoreductase (C4-hydroxylating) | Oxygen + 2 H+ + 2 Ferrocytochrome b5 + Dihydroceramide(C18) → H2O + 2 Ferricytochrome b5 + Phytoceramide(C18) | cytoplasm | 1.14.18.5 | CNAG_03834 | -
R06518C18_c: N-acylsphingosine amidohydrolase | H2O + Dihydroceramide(C18) → Sphinganine + Octadecanoic acid | cytoplasm | 3.5.1.23 | CNAG_01044 | -
R06517C18:1_c: acyl-CoA:sphingosine N-acyltransferase | Sphinganine + Oleoyl-CoA → H+ + CoA + Dihydroceramide(C181) | cytoplasm | 2.3.1.24, 2.3.1.291, 2.3.1.297, 2.3.1.298 | CNAG_02086 or CNAG_02087 or CNAG_06717 | -
R06526C18:1_c: dihydroceramide,ferrocytochrome b5:oxygen oxidoreductase (C4-hydroxylating) | Oxygen + 2 H+ + 2 Ferrocytochrome b5 + Dihydroceramide(C181) → H2O + 2 Ferricytochrome b5 + Phytoceramide(C181) | cytoplasm | 1.14.18.5 | CNAG_03834 | -
R06518C18:1_c: N-acylsphingosine amidohydrolase | H2O + Dihydroceramide(C181) → Sphinganine + (9Z)-Octadecenoic acid | cytoplasm | 3.5.1.23 | CNAG_01044 | -
R06517C20_c: acyl-CoA:sphingosine N-acyltransferase | Sphinganine + Eicosanoyl-CoA → H+ + CoA + Dihydroceramide(C20) | cytoplasm | 2.3.1.24, 2.3.1.291, 2.3.1.297, 2.3.1.298 | CNAG_02086 or CNAG_02087 or CNAG_06717 | -
R06518C20_c: N-acylsphingosine amidohydrolase | H2O + Dihydroceramide(C20) → Sphinganine + Icosanoic acid | cytoplasm | 3.5.1.23 | CNAG_01044 | -
R06517C20:1_c: acyl-CoA:sphingosine N-acyltransferase | Sphinganine + Icosenoyl-CoA → H+ + CoA + Dihydroceramide(C201) | cytoplasm | 2.3.1.24, 2.3.1.291, 2.3.1.297, 2.3.1.298 | CNAG_02086 or CNAG_02087 or CNAG_06717 | -
R06526C20:1_c: dihydroceramide,ferrocytochrome b5:oxygen oxidoreductase (C4-hydroxylating) | Oxygen + 2 H+ + 2 Ferrocytochrome b5 + Dihydroceramide(C201) → H2O + 2 Ferricytochrome b5 + Phytoceramide(C201) | cytoplasm | 1.14.18.5 | CNAG_03834 | -
R06518C20:1_c: N-acylsphingosine amidohydrolase | H2O + Dihydroceramide(C201) → Sphinganine + Icosenoic acid | cytoplasm | 3.5.1.23 | CNAG_01044 | -
R06517C24_c: acyl-CoA:sphingosine N-acyltransferase | Sphinganine + Tetracosanoyl-CoA → H+ + CoA + Dihydroceramide(C24) | cytoplasm | 2.3.1.24, 2.3.1.291, 2.3.1.297, 2.3.1.298 | CNAG_02086 or CNAG_02087 or CNAG_06717 | -
R06526C24_c: dihydroceramide,ferrocytochrome b5:oxygen oxidoreductase (C4-hydroxylating) | Oxygen + 2 H+ + 2 Ferrocytochrome b5 + Dihydroceramide(C24) → H2O + 2 Ferricytochrome b5 + Phytoceramide(C24) | cytoplasm | 1.14.18.5 | CNAG_03834 | -
R06518C24_c: N-acylsphingosine amidohydrolase | H2O + Dihydroceramide(C24) → Sphinganine + Tetracosanoic acid | cytoplasm | 3.5.1.23 | CNAG_01044 | -
R06517C26_c: acyl-CoA:sphingosine N-acyltransferase | Sphinganine + C26-CoA → H+ + CoA + Dihydroceramide(C26) | cytoplasm | 2.3.1.24, 2.3.1.291, 2.3.1.297, 2.3.1.298 | CNAG_02086 or CNAG_02087 or CNAG_06717 | -
R06526C26_c: dihydroceramide,ferrocytochrome b5:oxygen oxidoreductase (C4-hydroxylating) | Oxygen + 2 H+ + 2 Ferrocytochrome b5 + Dihydroceramide(C26) → H2O + 2 Ferricytochrome b5 + Phytoceramide(C26) | cytoplasm | 1.14.18.5 | CNAG_03834 | -
R06518C26_c: N-acylsphingosine amidohydrolase | H2O + Dihydroceramide(C26) → Sphinganine + Cerotic acid | cytoplasm | 3.5.1.23 | CNAG_01044 | -
R06517C26:1_c: acyl-CoA:sphingosine N-acyltransferase | Sphinganine + C26:1-CoA → H+ + CoA + Dihydroceramide(C261) | cytoplasm | 2.3.1.24, 2.3.1.291, 2.3.1.297, 2.3.1.298 | CNAG_02086 or CNAG_02087 or CNAG_06717 | -
R06526C26:1_c: dihydroceramide,ferrocytochrome b5:oxygen oxidoreductase (C4-hydroxylating) | Oxygen + 2 H+ + 2 Ferrocytochrome b5 + Dihydroceramide(C261) → H2O + 2 Ferricytochrome b5 + Phytoceramide(C261) | cytoplasm | 1.14.18.5 | CNAG_03834 | -
R06518C26:1_c: N-acylsphingosine amidohydrolase | H2O + Dihydroceramide(C261) → Sphinganine + FA261 | cytoplasm | 3.5.1.23 | CNAG_01044 | -
R06517C28_c: acyl-CoA:sphingosine N-acyltransferase | Sphinganine + C28-CoA → H+ + CoA + Dihydroceramide(C28) | cytoplasm | 2.3.1.24, 2.3.1.291, 2.3.1.297, 2.3.1.298 | CNAG_02086 or CNAG_02087 or CNAG_06717 | -
R06526C28_c: dihydroceramide,ferrocytochrome b5:oxygen oxidoreductase (C4-hydroxylating) | Oxygen + 2 H+ + 2 Ferrocytochrome b5 + Dihydroceramide(C28) → H2O + 2 Ferricytochrome b5 + Phytoceramide(C28) | cytoplasm | 1.14.18.5 | CNAG_03834 | -
R06518C28_c: N-acylsphingosine amidohydrolase | H2O + Dihydroceramide(C28) → Sphinganine + Montanic acid | cytoplasm | 3.5.1.23 | CNAG_01044 | -
R02976_c: ATP:sphinganine 1-phosphotransferase | Sphinganine + ATP → Sphinganine 1-phosphate + H+ + ADP | cytoplasm | 2.7.1.91 | CNAG_01165 | -
R06520_c: 3-sn-phosphatidate phosphohydrolase | Sphinganine 1-phosphate + H2O → Sphinganine + Orthophosphate | cytoplasm | 3.1.3.4, 3.1.3.- | CNAG_05692 | -
R02464_c: Sphinganine-1-phosphate pamlmitaldehyde-lyase | Sphinganine 1-phosphate → Hexadecanal + Ethanolamine phosphate | cytoplasm | 4.1.2.27 | CNAG_05389 | -
R06519C20_c: dihydroceramide,ferrocytochrome b5:oxygen oxidoreductase (4,5-dehydrogenating) | Oxygen + 2 H+ + 2 Ferrocytochrome b5 + Dihydroceramide(C20) → 2 H2O + 2 Ferricytochrome b5 + N-Acylsphingosine(C20) | cytoplasm | 1.14.19.17 | CNAG_00644 | -
R06519C18:1_c: dihydroceramide,ferrocytochrome b5:oxygen oxidoreductase (4,5-dehydrogenating) | Oxygen + 2 H+ + 2 Ferrocytochrome b5 + Dihydroceramide(C181) → 2 H2O + 2 Ferricytochrome b5 + N-Acylsphingosine(C181) | cytoplasm | 1.14.19.17 | CNAG_00644 | -
R06519C18_c: dihydroceramide,ferrocytochrome b5:oxygen oxidoreductase (4,5-dehydrogenating) | Oxygen + 2 H+ + 2 Ferrocytochrome b5 + Dihydroceramide(C18) → 2 H2O + 2 Ferricytochrome b5 + N-Acylsphingosine(C18) | cytoplasm | 1.14.19.17 | CNAG_00644 | -
R01926_c: ATP:sphingosine 1-phosphotransferase; | Sphingosine + ATP → Sphingosine 1-phosphate + H+ + ADP | cytoplasm | 2.7.1.91 | CNAG_01165 | -
R06516_c: sphingosine-1-phosphate palmitaldehyde-lyase (phosphoethanolamine-forming) | Sphingosine 1-phosphate → Hexadecenal + Ethanolamine phosphate | cytoplasm | 4.1.2.27, 4.1.2.- | CNAG_05389 | -
F00036C18_er | Sphinganine + alpha-Hydroxy Octadecanoic acid ⇌ H2O + alpha-Hydroxy dihydroceramide(18:0h) | endoplasmic reticulum | - | - | -
F00037C18_er | Oxygen + 2 H+ + 2 Ferrocytochrome b5 + alpha-Hydroxy dihydroceramide(18:0h) → 2 H2O + 2 Ferricytochrome b5 + alpha-Hydroxy ceramide(d18:1/18:0h) | endoplasmic reticulum | - | CNAG_00644 | -
F00038C18_er | Oxygen + 2 H+ + 2 Ferrocytochrome b5 + alpha-Hydroxy ceramide(d18:1/18:0h) → 2 H2O + 2 Ferricytochrome b5 + alpha-Hydroxy-delta8 ceramide(d18:2/18:0h) | endoplasmic reticulum | - | - | -
F00040D182C180_er | UDP-glucose + alpha-Hydroxy-delta8 ceramide(d18:2/18:0h) → UDP + Glucosylceramide(d18:2/18:0h) | endoplasmic reticulum | 2.4.1.80 | CNAG_05583 | -
F00039C18_er | S-Adenosyl-L-methionine + alpha-Hydroxy-delta8 ceramide(d18:2/18:0h) → S-Adenosyl-L-homocysteine + H+ + 9-methyl-alpha-Hydroxy-delta8 ceramide(d19:2/18:0h) | endoplasmic reticulum | - | - | -
F00040D192C180_er | UDP-glucose + 9-methyl-alpha-Hydroxy-delta8 ceramide(d19:2/18:0h) → UDP + Glucosylceramide(d19:2/18:0h) | endoplasmic reticulum | 2.4.1.80 | CNAG_05583 | -
F00036C16_er | Sphinganine + alpha-Hydroxy Hexadecanoic acid ⇌ H2O + alpha-Hydroxy dihydroceramide(16:0h) | endoplasmic reticulum | - | - | -
F00037C16_er | Oxygen + 2 H+ + 2 Ferrocytochrome b5 + alpha-Hydroxy dihydroceramide(16:0h) → 2 H2O + 2 Ferricytochrome b5 + alpha-Hydroxy ceramide(d18:1/16:0h) | endoplasmic reticulum | - | CNAG_00644 | -
F00038C16_er | Oxygen + 2 H+ + 2 Ferrocytochrome b5 + alpha-Hydroxy ceramide(d18:1/16:0h) → 2 H2O + 2 Ferricytochrome b5 + alpha-Hydroxy-delta8 ceramide(d18:2/16:0h) | endoplasmic reticulum | - | - | -
F00039C16_er | S-Adenosyl-L-methionine + alpha-Hydroxy-delta8 ceramide(d18:2/16:0h) → S-Adenosyl-L-homocysteine + H+ + 9-methyl-alpha-Hydroxy-delta8 ceramide(d19:2/16:0h) | endoplasmic reticulum | - | - | -
F00040D192C160_er | UDP-glucose + 9-methyl-alpha-Hydroxy-delta8 ceramide(d19:2/16:0h) → UDP + Glucosylceramide(d19:2/16:0h) | endoplasmic reticulum | 2.4.1.80 | CNAG_05583 | -